MapMan bin: Protein modification > phosphorylation > TKL protein kinase superfamily > LRR-VI protein kinase families
Species: Cucumis sativus L.
Database: MapMan bin assignment (PLAZA 5.0)
Identifier: 18.4.1.6
Parent bin: Protein modification > phosphorylation > TKL protein kinase superfamily
Child terms with annotated genes: Protein modification > phosphorylation > TKL protein kinase superfamily > LRR-VI protein kinase families > protein kinase (LRR-VI-1) (5); Protein modification > phosphorylation > TKL protein kinase superfamily > LRR-VI protein kinase families > protein kinase (LRR-VI-2) (5)

Protein modification > phosphorylation > TKL protein kinase superfamily > LRR-VI protein kinase families > protein kinase (LRR-VI-1) (5):
- CsaV3_1G009530
- CsaV3_2G034230
- CsaV3_4G012040
- CsaV3_5G032460
- CsaV3_6G004480

Protein modification > phosphorylation > TKL protein kinase superfamily > LRR-VI protein kinase families > protein kinase (LRR-VI-2) (5):
CsaV3_1G033280, CsaV3_6G016000, CsaV3_5G002960, CsaV3_5G010350, CsaV3_4G006010
